Pathway: Cationic antimicrobial peptide (CAMP) resistance - Sphingomonas lacunae
KEGG pathway slan01503
Organism: Sphingomonas lacunae (Prokaryotes > Bacteria > Alphaproteobacteria > Sphingomonas)
Genes are placed on KEGG's reference pathway by orthology. The organism may not use every step.
Class: Human Diseases > Drug resistance: antimicrobial

Genes:
GV829_13050: N-acetylmuramoyl-L-alanine amidase [K01448; EC 3.5.1.28]
GV829_06990: AMIN domain-containing protein [K01448; EC 3.5.1.28]
GV829_08025: trypsin-like peptidase domain-containing protein [K04771; EC 3.4.21.107]
GV829_05830: PDZ domain-containing protein [K04771; EC 3.4.21.107]
GV829_05050: peptidylprolyl isomerase [K03767; EC 5.2.1.8]
GV829_14225: TolC family outer membrane protein [K12340]
GV829_00780: TolC family protein [K12340]
GV829_04450: TolC family outer membrane protein [K12340]
